One subsystem of EMBL GEMs Mycoplasma yeatsii GM274B, a genome-scale metabolic model of Mycoplasma yeatsii GM274B: 5 reactions.
The model file names no subsystems; reactions are grouped by the subsystem or pathway that their identifiers have in BiGG, VMH, KEGG or MetaCyc, so a group may be only a fragment of its pathway.

1. Fatty acid biosynthesis (n-C14:0)
   Dodecanoyl-ACP (n-C12:0ACP) + 3 H+ + Malonyl-[acyl-carrier protein] + 2 NADPH -> Acyl carrier protein + CO2 + H2O + Myristoyl-ACP (n-C14:0ACP) + 2 NADP+  (cytosol)

2. Fatty acid biosynthesis (n-C16:0)
   3 H+ + Malonyl-[acyl-carrier protein] + Myristoyl-ACP (n-C14:0ACP) + 2 NADPH -> Acyl carrier protein + CO2 + H2O + 2 NADP+ + Palmitoyl-ACP (n-C16:0ACP)  (cytosol)

3. Fatty acid biosynthesis (n-C18:0)
   3 H+ + Malonyl-[acyl-carrier protein] + 2 NADPH + Palmitoyl-ACP (n-C16:0ACP) -> Acyl carrier protein + CO2 + H2O + 2 NADP+ + Octadecanoyl-ACP (n-C18:0ACP)  (cytosol)

4. Fatty acid biosynthesis (n-C18:1)
   2 H+ + Malonyl-[acyl-carrier protein] + NADPH + Palmitoyl-ACP (n-C16:0ACP) -> Acyl carrier protein + CO2 + H2O + NADP+ + Cis-octadec-11-enoyl-[acyl-carrier protein] (n-C18:1)  (cytosol)

5. Fatty acid biosynthesis (n-C16:1)
   2 H+ + Malonyl-[acyl-carrier protein] + Myristoyl-ACP (n-C14:0ACP) + NADPH -> Acyl carrier protein + CO2 + H2O + Cis-hexadec-9-enoyl-[acyl-carrier protein] (n-C16:1) + NADP+  (cytosol)

Subsystem: Fatty acid synthesis